Methylamine degradation in Flexivirga oryzae

Class: One-carbon metabolism. Proteins placed by automatic annotation (unreviewed entries).

Other members. Genes: FHU39_000874 (A0A839MZK1)
